RNA polymerase - Thalassoporum mexicanum
KEGG pathway pseu03020
Organism: Thalassoporum mexicanum (Prokaryotes > Bacteria > Cyanobacteriota > Thalassoporum)
Projected from a reference pathway through KEGG orthologs, so not all of it need apply to this organism.
Class: Genetic Information Processing > Transcription

[Genes]
* Pse7367_0454: DNA-directed RNA polymerase subunit beta [K03043; EC 2.7.7.6]
* Pse7367_0455: DNA-directed RNA polymerase gamma chain [K03046; EC 2.7.7.6]
* Pse7367_0456: DNA-directed RNA polymerase subunit beta' [K03046; EC 2.7.7.6]
* Pse7367_3058: DNA-directed RNA polymerase subunit alpha [K03040; EC 2.7.7.6]
* Pse7367_2255: DNA-directed RNA polymerase subunit omega [K03060; EC 2.7.7.6]
